# Coenzyme metabolism > NAD/NADP biosynthesis > de-novo pathway > quinolinate synthase

Organism: Tripterygium wilfordii
Source: MapMan bin assignment (PLAZA 5.0)

Genes assigned to this bin (2):
- TWI23G1317
- TWI39G0950

Identifier: 7.9.1.2
Parent bin: Coenzyme metabolism > NAD/NADP biosynthesis > de-novo pathway
